One subsystem of Gut microbiome atlas model msp_1700, a genome-scale metabolic model of unclassified Erysipelatoclostridium (metagenomic species pangenome msp_1700): 5 reactions.
The model file names no subsystems; reactions are grouped by the subsystem or pathway that their identifiers have in BiGG, VMH, KEGG or MetaCyc, so a group may be only a fragment of its pathway.

- 2-Oxoglutarate + L-Leucine <=> L-Glutamate + 4MOP in the cytosol. L-Leucine:2-oxoglutarate aminotransferase (EC 2.6.1.42, 2.6.1.6, 2.6.1.67), no gene assigned.
- 2-Oxoglutarate + L-Valine <=> L-Glutamate + 3-Methyl-2-oxobutanoate in the cytosol. L-Valine:2-oxoglutarate aminotransferase (EC 2.6.1.42, 2.6.1.6), no gene assigned.
- 2-Oxoglutarate + L-Isoleucine <=> L-Glutamate + 3MOP in the cytosol. L-Isoleucine:2-oxoglutarate aminotransferase (EC 2.6.1.42), no gene assigned.
- H2O + NAD + 3-Oxo-2-methylpropanoate => NADH + 2 H+ + Methylmalonate in the cytosol. (S)-Methylmalonate semialdehyde:NAD+ oxidoreductase (EC 1.2.1.3), no gene assigned.
- FADH2 + Dimethylacryloyl-CoA => FAD + Isovaleryl-CoA in the cytosol. 3-Methylbutanoyl-CoA:(acceptor) 2,3-oxidoreductase (EC 1.3.99.3, 1.3.99.10), no gene assigned.

Subsystem: Valine, leucine and isoleucine degradation